Glutathione metabolism in Cepphus grylle

Class: Sulfur metabolism. Proteins placed by automatic annotation (unreviewed entries).

Member: glutathione gamma-glutamate hydrolase (EC 3.4.19.13); gamma-glutamyltransferase (EC 2.3.2.2); leukotriene-C4 hydrolase (EC 3.4.19.14). Genes: Ggt5 (CEPGRY_R09978, A0A7L3S2P2)
  glutathione + H2O = L-cysteinylglycine + L-glutamate [RHEA:28807]
  an S-substituted glutathione + H2O = an S-substituted L-cysteinylglycine + L-glutamate [RHEA:59468]
  an N-terminal (5-L-glutamyl)-[peptide] + an alpha-amino acid = 5-L-glutamyl amino acid + an N-terminal L-alpha-aminoacyl-[peptide] [RHEA:23904]
  leukotriene C4 + H2O = leukotriene D4 + L-glutamate [RHEA:31563]
  S-[(2E,6E,10E)-geranylgeranyl]-L-glutathione + H2O = S-[(2E,6E,10E)-geranylgeranyl]-L-cysteinylglycine + L-glutamate [RHEA:65120]
Member: glutathione gamma-glutamate hydrolase (EC 3.4.19.13); gamma-glutamyltransferase (EC 2.3.2.2). Genes: Ggt1 (CEPGRY_R05222, A0A7L3S039), Ggt7 (CEPGRY_R01337, A0A7L3S8B3)
  an S-substituted glutathione + H2O = an S-substituted L-cysteinylglycine + L-glutamate [RHEA:59468]
  glutathione + H2O = L-cysteinylglycine + L-glutamate [RHEA:28807]
  an N-terminal (5-L-glutamyl)-[peptide] + an alpha-amino acid = 5-L-glutamyl amino acid + an N-terminal L-alpha-aminoacyl-[peptide] [RHEA:23904]
